Organism: Zea mays

Inferred computationally, by protein orthology, from the curated rice pathway; names of forms and residue numbers follow that pathway's proteins.

Steps, following the curated links (steps without a link are placed after those that make their inputs):

1. ornithine carbamoyltransferase
Reaction: L-Cit + Pi -> L-Orn + CAP
Compartment: cytosol
Enzyme or catalyst: Homologues of ornithine carbamoyltransferase (LOC_OS02G47590), ornithine carbamoyltransferase activity (EC 2.1.3.3)
Where:
  L-Cit = L-citrulline zwitterion
  L-Orn = L-ornithinium(1+)
  CAP = carbamoyl phosphate(2-)
  Homologues of ornithine carbamoyltransferase (LOC_OS02G47590) = any of LOC109939327, LOC100284885, Zm00001d048433, LOC103641453, Zm00001d018091, LOC103651843, LOC100280306, Zm00001d024950
Follows, from another pathway: Synthesis of L-Ornithine catalyzed by acetyltransferase; Synthesis of L-Ornithine catalyzed by deacetylase; arginase
Followed by: step 2
Leads on, in another pathway, to: ornithine aminotransferase (L-glutamate-5-semialdehyde to L-ornithine)

2. ornithine aminotransferase
Reaction: L-Orn + 2OG -> L-Glu5S + L-Glu
Compartment: cytosol
Enzyme or catalyst: LOC100191445, L-ornithine transaminase activity (EC 2.6.1.13)
Where:
  2OG = 2-oxoglutarate(2-)
  L-Glu5S = L-glutamic 5-semialdehyde zwitterion
  L-Glu = L-glutamate(1-)
Follows, from another pathway: arginase; glutamate-5-semialdehyde dehydrogenase
Followed by: step 1
Leads on, in another pathway, to: ornithine carbamoyltransferase (L-ornithine to L-citrulline)

3. pyrroline-5-carboxylate reductase
Reaction: 1PYR-5COOH + NAD(P)H + H+ -> L-Pro + NAD(P)+
Compartment: cytosol
Enzyme or catalyst: p5cr, pyrroline-5-carboxylate reductase activity (EC 1.5.1.2)
Where:
  1PYR-5COOH = (S)-1-pyrroline-5-carboxylate
  NAD(P)H = any of NADH, NADPH
  L-Pro = L-proline zwitterion
  NAD(P)+ = any of NAD+, NADP+

Genes (10): LOC100191445, LOC100280306, LOC100284885, LOC103641453, LOC103651843, LOC109939327, Zm00001d018091, Zm00001d024950, Zm00001d048433, p5cr

These steps make up the pathway: Proline biosynthesis V (from arginine)
Plant Reactome R-ZMA-1119318; GO: L-proline biosynthetic process (GO:0055129)

Parent pathway: Amino acid biosynthesis